AGORA2 Lactobacillus amylovorus GRL1118: Pyrimidine catabolism
Organism: Lactobacillus amylovorus GRL1118
6 reactions and 5 genes.
Reactions are grouped by the subsystem they have in other AGORA2 strains.

1. Cytidine Deaminase, EC 3.5.4.5
   Cytidine + H2O + H+ → Ammonium + Uridine  (cytoplasm)
   Genes: WP_014565837.1 or LAB52_RS06760

2. Pyrimidine-Nucleoside Phosphorylase (Uracil), EC 2.4.2.2, 2.4.2.3
   phosphate + Uridine ⇌ alpha-D-Ribose 1-phosphate + uracil  (cytoplasm)
   Genes: LAB52_RS05545

3. dCMP deaminase irreversible
   dCMP + H2O + H+ → dUMP + Ammonium  (cytoplasm)
   Genes: LAB52_RS01070

4. dCTP aminohydrolase (dUMP-forming)
   dCTP + 2 H2O → dUMP + Ammonium + Diphosphate  (cytoplasm)
   Genes: WP_014565837.1

5. Deoxycytidine Deaminase, EC 3.5.4.5
   Deoxycytidine + H2O + H+ → Deoxyuridine + Ammonium  (cytoplasm)
   Genes: WP_014565837.1 or LAB52_RS06760

6. DUTP Diphosphatase, EC 3.6.1.-, 3.6.1.23, 3.6.1.9
   dUTP + H2O → dUMP + H+ + Diphosphate  (cytoplasm)
   Genes: LAB52_RS01665

Genes: WP_014565837.1, LAB52_RS06760, LAB52_RS01070, LAB52_RS01665, LAB52_RS05545